L-cysteine biosynthesis in Eurypyga helias

Class: Amino-acid biosynthesis. Proteins placed by automatic annotation (unreviewed entries).

Sub-pathway: L-cysteine from L-homocysteine and L-serine
Step 1 of 2: cystathionine beta-synthase (EC 4.2.1.22). Genes: N326_01098 (A0A093J9M2)
  L-homocysteine + L-serine = L,L-cystathionine + H2O [RHEA:10112]
